One subsystem of AGORA2 Achromobacter xylosoxidans ERR2221244, a genome-scale metabolic model of Achromobacter xylosoxidans ERR2221244, version 2.01: 10 reactions and 5 genes.

1. Beta-Ureidopropionase (D-3-Amino-Isobutanoate Forming)
   3-Ureidoisobutyrate + H2O + 2 H+ => D-3-Amino-isobutanoate + CO2 + Ammonium  (cytosol)
   Genes: ERR2221244.contigs.RAST.CDS.2031

2. Cytosine Deaminase, EC 3.5.4.1
   cytosine + H2O + H+ => Ammonium + uracil  (cytosol)
   Genes: ERR2221244.contigs.RAST.CDS.3727 or ERR2221244.contigs.RAST.CDS.321

3. 5-Methylcytosine aminohydrolase, EC 3.5.4.1
   5-Methylcytosine + H2O + H+ => Ammonium + Thymine  (cytosol)
   Genes: ERR2221244.contigs.RAST.CDS.321 or ERR2221244.contigs.RAST.CDS.3727

4. 5-Nucleotidase (dUMP), EC 3.1.3.5, 3.1.3.89
   dUMP + H2O => Deoxyuridine + phosphate  (cytosol)
   Genes: ERR2221244.contigs.RAST.CDS.3045 or ERR2221244.contigs.RAST.CDS.1775

5. 5-Nucleotidase (UMP), EC 3.1.3.5
   H2O + UMP => phosphate + Uridine  (cytosol)
   Genes: ERR2221244.contigs.RAST.CDS.3045

6. 5-Nucleotidase (dCMP), EC 3.1.3.5, 3.1.3.89
   dCMP + H2O => Deoxycytidine + phosphate  (cytosol)
   Genes: ERR2221244.contigs.RAST.CDS.3045

7. 5-Nucleotidase (CMP), EC 3.1.3.5, 3.1.3.91
   CMP + H2O => Cytidine + phosphate  (cytosol)
   Genes: ERR2221244.contigs.RAST.CDS.3045

8. pyrimidine nucleoside phosphorylase cytosine, EC 2.4.2.2
   cytosine + alpha-D-Ribose 1-phosphate <=> Cytidine + phosphate  (cytosol)

9. 5-Nucleotidase (dTMP), EC 3.1.3.35, 3.1.3.5, 3.1.3.89
   dTMP + H2O => phosphate + Thymidine  (cytosol)
   Genes: ERR2221244.contigs.RAST.CDS.3045

10. B-Ureidopropionase, EC 3.5.1.6
   N-carbamoyl-beta-alaninate + H2O + 2 H+ => beta-alanine + CO2 + Ammonium  (cytosol)
   Genes: ERR2221244.contigs.RAST.CDS.2031

Genes: ERR2221244.contigs.RAST.CDS.2031, ERR2221244.contigs.RAST.CDS.3727, ERR2221244.contigs.RAST.CDS.321, ERR2221244.contigs.RAST.CDS.3045, ERR2221244.contigs.RAST.CDS.1775

Subsystem: Pyrimidine catabolism